Histidine metabolism - Proteus hauseri
KEGG pathway phau00340
Organism: Proteus hauseri (Prokaryotes > Bacteria > Enterobacteria > Proteus)
The steps and any description are KEGG's general ones. This genome's genes are matched to them by orthology.
Class: Metabolism > Amino acid metabolism

## Histidine biosynthesis, PRPP => histidine (module M00026, complete in this genome)
Step 1: 5-Phospho-alpha-D-ribose 1-diphosphate <=> 1-(5-Phospho-D-ribosyl)-ATP. 1-(5-Phospho-D-ribosyl)-ATP + Diphosphate <=> ATP + 5-Phospho-alpha-D-ribose 1-diphosphate (R01071, EC 2.4.2.17). Catalysed by ATP phosphoribosyltransferase: PH4a_12805.
Step 2: 1-(5-Phospho-D-ribosyl)-ATP => Phosphoribosyl-AMP. 1-(5-Phospho-D-ribosyl)-ATP + H2O <=> Phosphoribosyl-AMP + Diphosphate (R04035, EC 3.6.1.31). Catalysed by phosphoribosyl-AMP cyclohydrolase / phosphoribosyl-ATP pyrophosphohydrolase: PH4a_12770.
Step 3: Phosphoribosyl-AMP => 5-(5-Phospho-D-ribosylaminoformimino)-1-(5-phosphoribosyl)-imidazole-4-carboxamide. Phosphoribosyl-AMP + H2O <=> 5-(5-Phospho-D-ribosylaminoformimino)-1-(5-phosphoribosyl)-imidazole-4-carboxamide (R04037, EC 3.5.4.19). Catalysed by phosphoribosyl-AMP cyclohydrolase / phosphoribosyl-ATP pyrophosphohydrolase: PH4a_12770.
Step 4: 5-(5-Phospho-D-ribosylaminoformimino)-1-(5-phosphoribosyl)-imidazole-4-carboxamide <=> N-(5'-Phospho-D-1'-ribulosylformimino)-5-amino-1-(5''-phospho-D-ribosyl)-4-imidazolecarboxamide (R04640, EC 5.3.1.16). Catalysed by phosphoribosylformimino-5-aminoimidazole carboxamide ribotide isomerase: hisA (PH4a_12780).
Step 5: N-(5'-Phospho-D-1'-ribulosylformimino)-5-amino-1-(5''-phospho-D-ribosyl)-4-imidazolecarboxamide => D-erythro-1-(Imidazol-4-yl)glycerol 3-phosphate. N-(5'-Phospho-D-1'-ribulosylformimino)-5-amino-1-(5''-phospho-D-ribosyl)-4-imidazolecarboxamide + L-Glutamine <=> D-erythro-1-(Imidazol-4-yl)glycerol 3-phosphate + 1-(5'-Phosphoribosyl)-5-amino-4-imidazolecarboxamide + L-Glutamate (R04558, EC 4.3.2.10). Catalysed by imidazole glycerol-phosphate synthase subunit HisF: hisF (PH4a_12775); imidazole glycerol-phosphate synthase subunit HisH: hisH (PH4a_12785).
Step 6: D-erythro-1-(Imidazol-4-yl)glycerol 3-phosphate => 3-(Imidazol-4-yl)-2-oxopropyl phosphate. D-erythro-1-(Imidazol-4-yl)glycerol 3-phosphate <=> 3-(Imidazol-4-yl)-2-oxopropyl phosphate + H2O (R03457, EC 4.2.1.19). Catalysed by imidazoleglycerol-phosphate dehydratase / histidinol-phosphatase: PH4a_12790.
Step 7: 3-(Imidazol-4-yl)-2-oxopropyl phosphate <=> L-Histidinol phosphate. L-Histidinol phosphate + 2-Oxoglutarate <=> 3-(Imidazol-4-yl)-2-oxopropyl phosphate + L-Glutamate (R03243, EC 2.6.1.9). Catalysed by histidinol-phosphate aminotransferase: PH4a_12795, PH4a_16640.
Step 8: L-Histidinol phosphate => L-Histidinol. L-Histidinol phosphate + H2O <=> L-Histidinol + Orthophosphate (R03013, EC 3.1.3.15). Catalysed by imidazoleglycerol-phosphate dehydratase / histidinol-phosphatase: PH4a_12790.
Step 9: L-Histidinol => L-Histidinal. L-Histidinol + NAD+ <=> L-Histidinal + NADH + H+ (R03012, EC 1.1.1.23). Catalysed by histidinol dehydrogenase: hisD (PH4a_12800).
Step 10: L-Histidinal => L-Histidine. L-Histidinal + H2O + NAD+ <=> L-Histidine + NADH + H+ (R01163, EC 1.1.1.23). Catalysed by histidinol dehydrogenase: hisD.

## Further reactions
- Imidazole-4-acetaldehyde => Imidazole-4-acetate. Imidazole-4-acetaldehyde + NAD+ + H2O <=> Imidazole-4-acetate + NADH + H+ (R04065, EC 1.2.1.3). Catalysed by aldehyde dehydrogenase (NAD+): PH4a_02480.

## Modules complete in this genome
- Histidine biosynthesis, PRPP => histidine (M00026)
